Detoxification

Organism: Selaginella moellendorffii
Source: Plant Reactome R-SMO-9613003

Inferred computationally, by protein orthology, from the curated rice pathway; names of forms and residue numbers follow that pathway's proteins.

Parent pathway: Metabolism and regulation
Sub-pathways:
- Reactive oxygen species (ROS) homeostasis

Genes (sub-pathways included) (14): LOC9630861, LOC9631166, LOC9632963, LOC9634650, LOC9637297, LOC9640936, LOC9643979, LOC9645667, LOC9648259, LOC9648821, LOC9656962, LOC9657121, LOC9659737, LOC9662463
Oryza sativa Japonica Group genes: RBOHE, RBOHF